# Fatty acid biosynthesis - Cloacibacillus porcorum
KEGG pathway cpor00061
Organism: Cloacibacillus porcorum (Prokaryotes > Bacteria > Synergistota > Cloacibacillus)
Genes are placed on KEGG's reference pathway by orthology. The organism may not use every step.
Class: Metabolism > Lipid metabolism

Fatty acid biosynthesis, elongation (module M00083, complete in this genome)
Step 1: Acetyl-[acyl-carrier protein] + Malonyl-[acyl-carrier protein] => Acetoacetyl-[acp]. Acetyl-[acyl-carrier protein] + Malonyl-[acyl-carrier protein] <=> Acetoacetyl-[acp] + CO2 + Acyl-carrier protein (R04355, EC 2.3.1.179). Catalysed by 3-oxoacyl-[acyl-carrier-protein] synthase II: BED41_06195.
Step 2: Acetoacetyl-[acp] <=> (3R)-3-Hydroxybutanoyl-[acyl-carrier protein]. (3R)-3-Hydroxybutanoyl-[acyl-carrier protein] + NADP+ <=> Acetoacetyl-[acp] + NADPH + H+ (R04533, EC 1.1.1.100). Catalysed by 3-oxoacyl-[acyl-carrier protein] reductase: BED41_06185.
Step 3: (3R)-3-Hydroxybutanoyl-[acyl-carrier protein] <=> But-2-enoyl-[acyl-carrier protein]. (3R)-3-Hydroxybutanoyl-[acyl-carrier protein] <=> But-2-enoyl-[acyl-carrier protein] + H2O (R04428, EC 4.2.1.59). Catalysed by 3-hydroxyacyl-[acyl-carrier-protein] dehydratase: BED41_08240.
Step 4: But-2-enoyl-[acyl-carrier protein] <=> Butyryl-[acp]. Butyryl-[acp] + NAD+ <=> But-2-enoyl-[acyl-carrier protein] + NADH + H+ (R04429, EC 1.3.1.9). Catalysed by enoyl-[acyl-carrier protein] reductase II: BED41_06175.
Step 5: Butyryl-[acp] + Malonyl-[acyl-carrier protein] => 3-Oxohexanoyl-[acp]. Butyryl-[acp] + Malonyl-[acyl-carrier protein] <=> 3-Oxohexanoyl-[acp] + CO2 + Acyl-carrier protein (R04952, EC 2.3.1.179). Catalysed by 3-oxoacyl-[acyl-carrier-protein] synthase II: BED41_06195.
Step 6: 3-Oxohexanoyl-[acp] <=> (3R)-3-Hydroxyhexanoyl-[acyl-carrier protein]. (3R)-3-Hydroxyhexanoyl-[acyl-carrier protein] + NADP+ <=> 3-Oxohexanoyl-[acp] + NADPH + H+ (R04953, EC 1.1.1.100). Catalysed by 3-oxoacyl-[acyl-carrier protein] reductase: BED41_06185.
Step 7: (3R)-3-Hydroxyhexanoyl-[acyl-carrier protein] <=> trans-Hex-2-enoyl-[acp]. (3R)-3-Hydroxyhexanoyl-[acyl-carrier protein] <=> trans-Hex-2-enoyl-[acp] + H2O (R04954, EC 4.2.1.59). Catalysed by 3-hydroxyacyl-[acyl-carrier-protein] dehydratase: BED41_08240.
Step 8: trans-Hex-2-enoyl-[acp] <=> Hexanoyl-[acp]. Hexanoyl-[acp] + NAD+ <=> trans-Hex-2-enoyl-[acp] + NADH + H+ (R04955, EC 1.3.1.9). Catalysed by enoyl-[acyl-carrier protein] reductase II: BED41_06175.
Step 9: Hexanoyl-[acp] + Malonyl-[acyl-carrier protein] => 3-Oxooctanoyl-[acp]. Hexanoyl-[acp] + Malonyl-[acyl-carrier protein] <=> 3-Oxooctanoyl-[acp] + CO2 + Acyl-carrier protein (R04957, EC 2.3.1.179). Catalysed by 3-oxoacyl-[acyl-carrier-protein] synthase II: BED41_06195.
Step 10: 3-Oxooctanoyl-[acp] <=> (3R)-3-Hydroxyoctanoyl-[acyl-carrier protein]. (3R)-3-Hydroxyoctanoyl-[acyl-carrier protein] + NADP+ <=> 3-Oxooctanoyl-[acp] + NADPH + H+ (R04536, EC 1.1.1.100). Catalysed by 3-oxoacyl-[acyl-carrier protein] reductase: BED41_06185.
Step 11: (3R)-3-Hydroxyoctanoyl-[acyl-carrier protein] <=> trans-Oct-2-enoyl-[acp]. (3R)-3-Hydroxyoctanoyl-[acyl-carrier protein] <=> trans-Oct-2-enoyl-[acp] + H2O (R04537, EC 4.2.1.59). Catalysed by 3-hydroxyacyl-[acyl-carrier-protein] dehydratase: BED41_08240.
Step 12: trans-Oct-2-enoyl-[acp] <=> Octanoyl-[acp]. Octanoyl-[acp] + NAD+ <=> trans-Oct-2-enoyl-[acp] + NADH + H+ (R04958, EC 1.3.1.9). Catalysed by enoyl-[acyl-carrier protein] reductase II: BED41_06175.
Step 13: Octanoyl-[acp] + Malonyl-[acyl-carrier protein] => 3-Oxodecanoyl-[acp]. Octanoyl-[acp] + Malonyl-[acyl-carrier protein] <=> 3-Oxodecanoyl-[acp] + CO2 + Acyl-carrier protein (R04960, EC 2.3.1.179). Catalysed by 3-oxoacyl-[acyl-carrier-protein] synthase II: BED41_06195.
Step 14: 3-Oxodecanoyl-[acp] <=> (3R)-3-Hydroxydecanoyl-[acyl-carrier protein]. (3R)-3-Hydroxydecanoyl-[acyl-carrier protein] + NADP+ <=> 3-Oxodecanoyl-[acp] + NADPH (R04534, EC 1.1.1.100). Catalysed by 3-oxoacyl-[acyl-carrier protein] reductase: BED41_06185.
Step 15: (3R)-3-Hydroxydecanoyl-[acyl-carrier protein] <=> trans-Dec-2-enoyl-[acp]. (3R)-3-Hydroxydecanoyl-[acyl-carrier protein] <=> trans-Dec-2-enoyl-[acp] + H2O (R04535, EC 4.2.1.59). Catalysed by 3-hydroxyacyl-[acyl-carrier-protein] dehydratase: BED41_08240.
Step 16: trans-Dec-2-enoyl-[acp] <=> Decanoyl-[acp]. Decanoyl-[acp] + NAD+ <=> trans-Dec-2-enoyl-[acp] + NADH + H+ (R04961, EC 1.3.1.9). Catalysed by enoyl-[acyl-carrier protein] reductase II: BED41_06175.
Step 17: Decanoyl-[acp] + Malonyl-[acyl-carrier protein] => 3-Oxododecanoyl-[acp]. Decanoyl-[acp] + Malonyl-[acyl-carrier protein] <=> 3-Oxododecanoyl-[acp] + CO2 + Acyl-carrier protein (R04963, EC 2.3.1.179). Catalysed by 3-oxoacyl-[acyl-carrier-protein] synthase II: BED41_06195.
Step 18: 3-Oxododecanoyl-[acp] <=> (3R)-3-Hydroxydodecanoyl-[acyl-carrier protein]. (3R)-3-Hydroxydodecanoyl-[acyl-carrier protein] + NADP+ <=> 3-Oxododecanoyl-[acp] + NADPH + H+ (R04964, EC 1.1.1.100). Catalysed by 3-oxoacyl-[acyl-carrier protein] reductase: BED41_06185.
Step 19: (3R)-3-Hydroxydodecanoyl-[acyl-carrier protein] <=> trans-Dodec-2-enoyl-[acp]. (3R)-3-Hydroxydodecanoyl-[acyl-carrier protein] <=> trans-Dodec-2-enoyl-[acp] + H2O (R04965, EC 4.2.1.59). Catalysed by 3-hydroxyacyl-[acyl-carrier-protein] dehydratase: BED41_08240.
Step 20: trans-Dodec-2-enoyl-[acp] <=> Dodecanoyl-[acyl-carrier protein]. Dodecanoyl-[acyl-carrier protein] + NAD+ <=> trans-Dodec-2-enoyl-[acp] + NADH + H+ (R04724, EC 1.3.1.9). Catalysed by enoyl-[acyl-carrier protein] reductase II: BED41_06175.
Step 21: Dodecanoyl-[acyl-carrier protein] + Malonyl-[acyl-carrier protein] => 3-Oxotetradecanoyl-[acp]. Dodecanoyl-[acyl-carrier protein] + Malonyl-[acyl-carrier protein] <=> 3-Oxotetradecanoyl-[acp] + CO2 + Acyl-carrier protein (R04726, EC 2.3.1.179). Catalysed by 3-oxoacyl-[acyl-carrier-protein] synthase II: BED41_06195.
Step 22: 3-Oxotetradecanoyl-[acp] <=> (3R)-3-Hydroxytetradecanoyl-[acyl-carrier protein]. (3R)-3-Hydroxytetradecanoyl-[acyl-carrier protein] + NADP+ <=> 3-Oxotetradecanoyl-[acp] + NADPH + H+ (R04566, EC 1.1.1.100). Catalysed by 3-oxoacyl-[acyl-carrier protein] reductase: BED41_06185.
Step 23: (3R)-3-Hydroxytetradecanoyl-[acyl-carrier protein] <=> trans-Tetradec-2-enoyl-[acp]. (3R)-3-Hydroxytetradecanoyl-[acyl-carrier protein] <=> trans-Tetradec-2-enoyl-[acp] + H2O (R04568, EC 4.2.1.59). Catalysed by 3-hydroxyacyl-[acyl-carrier-protein] dehydratase: BED41_08240.
Step 24: trans-Tetradec-2-enoyl-[acp] <=> Tetradecanoyl-[acp]. Tetradecanoyl-[acp] + NAD+ <=> trans-Tetradec-2-enoyl-[acp] + NADH + H+ (R04966, EC 1.3.1.9). Catalysed by enoyl-[acyl-carrier protein] reductase II: BED41_06175.
Step 25: Tetradecanoyl-[acp] + Malonyl-[acyl-carrier protein] => 3-Oxohexadecanoyl-[acp]. Tetradecanoyl-[acp] + Malonyl-[acyl-carrier protein] <=> 3-Oxohexadecanoyl-[acp] + CO2 + Acyl-carrier protein (R04968, EC 2.3.1.179). Catalysed by 3-oxoacyl-[acyl-carrier-protein] synthase II: BED41_06195.
Step 26: 3-Oxohexadecanoyl-[acp] <=> (3R)-3-Hydroxypalmitoyl-[acyl-carrier protein]. (3R)-3-Hydroxypalmitoyl-[acyl-carrier protein] + NADP+ <=> 3-Oxohexadecanoyl-[acp] + NADPH + H+ (R04543, EC 1.1.1.100). Catalysed by 3-oxoacyl-[acyl-carrier protein] reductase: BED41_06185.
Step 27: (3R)-3-Hydroxypalmitoyl-[acyl-carrier protein] <=> trans-Hexadec-2-enoyl-[acp]. (3R)-3-Hydroxypalmitoyl-[acyl-carrier protein] <=> trans-Hexadec-2-enoyl-[acp] + H2O (R04544, EC 4.2.1.59). Catalysed by 3-hydroxyacyl-[acyl-carrier-protein] dehydratase: BED41_08240.
Step 28: trans-Hexadec-2-enoyl-[acp] <=> Hexadecanoyl-[acp]. Hexadecanoyl-[acp] + NAD+ <=> trans-Hexadec-2-enoyl-[acp] + NADH + H+ (R04969, EC 1.3.1.9). Catalysed by enoyl-[acyl-carrier protein] reductase II: BED41_06175.

Fatty acid biosynthesis, initiation (module M00082, partly present)
Step 1: Acetyl-CoA <=> Malonyl-CoA. Reaction R00742. No gene is listed for this step.
Step 2: Malonyl-CoA => Malonyl-[acyl-carrier protein]. Malonyl-CoA + Acyl-carrier protein <=> CoA + Malonyl-[acyl-carrier protein] (R01626, EC 2.3.1.39). Catalysed by [acyl-carrier-protein] S-malonyltransferase: BED41_06180.
Step 3: From the substrate of step 1: Acetyl-CoA => Acetyl-[acyl-carrier protein]. Reaction R01624. No gene is listed for this step.
Step 4: Acetyl-[acyl-carrier protein] + Malonyl-[acyl-carrier protein] => Acetoacetyl-[acp]. Reaction R04355 (BED41_06195), as in step 1 of module M00083.
- Alternative to steps 3-4: Acetyl-CoA + Malonyl-[acyl-carrier protein] => Acetoacetyl-[acp]. Acetyl-CoA + Malonyl-[acyl-carrier protein] <=> Acetoacetyl-[acp] + CoA + CO2 (R10707, EC 2.3.1.180). Catalysed by 3-oxoacyl-[acyl-carrier-protein] synthase III: BED41_06170, BED41_09405.

Further reactions
- Hexadecanoic acid => Palmitoyl-CoA. ATP + Hexadecanoic acid + CoA <=> AMP + Palmitoyl-CoA + Diphosphate (R01280, EC 6.2.1.3). Catalysed by long-chain-fatty-acid---CoA ligase: BED41_12210, BED41_15085.
- Acyl-[acyl-carrier protein] + Malonyl-[acyl-carrier protein] => 3-Oxoacyl-[acyl-carrier protein]. Acyl-[acyl-carrier protein] + Malonyl-[acyl-carrier protein] <=> 3-Oxoacyl-[acyl-carrier protein] + CO2 + Acyl-carrier protein (R02768, EC 2.3.1.179). Catalysed by 3-oxoacyl-[acyl-carrier-protein] synthase II: BED41_06195.
- 3-Oxoacyl-[acyl-carrier protein] <=> (3R)-3-Hydroxyacyl-[acyl-carrier protein]. (3R)-3-Hydroxyacyl-[acyl-carrier protein] + NADP+ <=> 3-Oxoacyl-[acyl-carrier protein] + NADPH + H+ (R02767, EC 1.1.1.100). Catalysed by 3-oxoacyl-[acyl-carrier protein] reductase: BED41_06185.
- (3R)-3-Hydroxyacyl-[acyl-carrier protein] <=> trans-2,3-Dehydroacyl-[acyl-carrier protein]. (3R)-3-Hydroxyacyl-[acyl-carrier protein] <=> trans-2,3-Dehydroacyl-[acyl-carrier protein] + H2O (R10208, EC 4.2.1.59). Catalysed by 3-hydroxyacyl-[acyl-carrier-protein] dehydratase: BED41_08240.
- trans-2,3-Dehydroacyl-[acyl-carrier protein] <=> Acyl-[acyl-carrier protein]. Acyl-[acyl-carrier protein] + NAD+ <=> trans-2,3-Dehydroacyl-[acyl-carrier protein] + NADH + H+ (R01403, EC 1.3.1.9). Catalysed by enoyl-[acyl-carrier protein] reductase II: BED41_06175.
- Hexadecanoyl-[acp] + Malonyl-[acyl-carrier protein] => 3-Oxostearoyl-[acp]. Hexadecanoyl-[acp] + Malonyl-[acyl-carrier protein] <=> 3-Oxostearoyl-[acp] + Acyl-carrier protein + CO2 (R07762, EC 2.3.1.179). Catalysed by 3-oxoacyl-[acyl-carrier-protein] synthase II: BED41_06195.
- 3-Oxostearoyl-[acp] <=> (3R)-3-Hydroxyoctadecanoyl-[acyl-carrier protein]. 3-Oxostearoyl-[acp] + NADPH + H+ <=> (3R)-3-Hydroxyoctadecanoyl-[acyl-carrier protein] + NADP+ (R07763, EC 1.1.1.100). Catalysed by 3-oxoacyl-[acyl-carrier protein] reductase: BED41_06185.
- (3R)-3-Hydroxyoctadecanoyl-[acyl-carrier protein] <=> (2E)-Octadecenoyl-[acp]. (3R)-3-Hydroxyoctadecanoyl-[acyl-carrier protein] <=> (2E)-Octadecenoyl-[acp] + H2O (R07764, EC 2.3.1.-, 4.2.1.-). Catalysed by 3-hydroxyacyl-[acyl-carrier-protein] dehydratase: BED41_08240.
- (2E)-Octadecenoyl-[acp] <=> Octadecanoyl-[acyl-carrier protein]. (2E)-Octadecenoyl-[acp] + NADH + H+ <=> Octadecanoyl-[acyl-carrier protein] + NAD+ (R07765, EC 1.3.1.9). Catalysed by enoyl-[acyl-carrier protein] reductase II: BED41_06175.
- Long-chain fatty acid => Long-chain acyl-CoA. ATP + Long-chain fatty acid + CoA <=> AMP + Diphosphate + Long-chain acyl-CoA (R00390, EC 6.2.1.3). Catalysed by long-chain-fatty-acid---CoA ligase: BED41_12210, BED41_15085.

Other genes on the map
- BED41_06190: acyl carrier protein [K02078]
- BED41_09410: hypothetical protein [K02078]

Modules complete in this genome
- beta-Oxidation, acyl-CoA synthesis (M00086)
- Fatty acid biosynthesis, elongation (M00083)
